One subsystem of Prubens (Penicillium-GEMs), a genome-scale metabolic model of Penicillium rubens: 5 reactions and 5 genes.
The model file names no subsystems; reactions are grouped by the subsystem or pathway that their identifiers have in BiGG, VMH, KEGG or MetaCyc, so a group may be only a fragment of its pathway.

reaction | equation | compartment | EC | gene rule | PMID
no name ENZRXN-24043 | NADPH + H+ + 8-O-methylfusarubinaldehyde + oxygen -> NADP+ + 8-O-methyl-5-hydroxy-fusarubinaldehyde + H2O | CCO-CYTOSOL | - | N7525_010668 | -
no name ENZRXN-24047 | oxygen + H+ + 8-O-methyl-5-hydroxy-fusarubinaldehyde + NADPH -> NADP+ + 8-O-methyl-5,10-dihydroxy-fusarubinaldehdye + H2O | CCO-CYTOSOL | - | N7525_010668 | -
no name ENZRXN-24048 | 8-O-methyl-5,10-dihydroxy-fusarubinaldehdye -> 8-O-methylfusarubin alcohol | CCO-CYTOSOL | - | N7525_010668 | -
no name ENZRXN-24032 | 6 malonyl-CoA + 6 H+ + a holo-[acyl-carrier protein] + acetyl-CoA -> 6 CO2 + pentadecane-2,4,6,8,10,12,14-heptonyl-[acp] + 7 CoA | CCO-CYTOSOL | - | N7525_000176 or PCH_Pc20g09690 or N7525_006296 or N7525_005308 | -
no name ENZRXN-24052 | pentadecane-2,4,6,8,10,12,14-heptonyl-[acp] + NAD(P)H + H+ -> NAD(P)+ + a holo-[acyl-carrier protein] + 2 H2O + 6-O-demethylfusarubinaldehyde | CCO-CYTOSOL | - | N7525_000176 or PCH_Pc20g09690 or N7525_006296 or N7525_005308 | -

Genes: N7525_000176, PCH_Pc20g09690, N7525_006296, N7525_005308, N7525_010668

Subsystem: 8-O-methylfusarubin biosynthesis